Pyrimidine metabolism in Faecalicatena orotica (metagenomic species pangenome msp_1948)
Subsystem of Gut microbiome atlas model msp_1948, a genome-scale metabolic model of Faecalicatena orotica (metagenomic species pangenome msp_1948). It holds 30 reactions.
The model file names no subsystems; reactions are grouped by the subsystem or pathway that their identifiers have in BiGG, VMH, KEGG or MetaCyc, so a group may be only a fragment of its pathway.

1. Cytidine-5'-monophosphate phosphohydrolase, EC 3.1.3.5, 3.1.3.5
   H2O + CMP -> Phosphate + H+ + Cytidine  (cytosol)

2. ATP:cytidine 5'-phosphotransferase, EC 2.7.1.48
   ATP + Cytidine -> ADP + CMP  (cytosol)

3. UTP:cytidine 5'-phosphotransferase, EC 2.7.1.48
   UTP + Cytidine -> UDP + CMP  (cytosol)

4. GTP:cytidine 5'-phosphotransferase, EC 2.7.1.48
   GTP + Cytidine -> GDP + CMP  (cytosol)

5. ITP:cytidine 5'-phosphotransferase, EC 2.7.1.48
   ITP + Cytidine -> CMP + IDP  (cytosol)

6. dGTP:cytidine 5'-phosphotransferase, EC 2.7.1.48
   dGTP + Cytidine -> CMP + dGDP  (cytosol)

7. dUTP:cytidine 5'-phosphotransferase, EC 2.7.1.48
   dUTP + Cytidine -> CMP + dUDP  (cytosol)

8. ATP:CMP phosphotransferase, EC 2.7.4.14
   ATP + CMP <-> ADP + CDP  (cytosol)

9. UTP:ammonia ligase(ADP-forming), EC 6.3.4.2
   H2O + ATP + L-Glutamine + UTP -> ADP + Phosphate + L-Glutamate + CTP + 2 H+  (cytosol)

10. Carbon-dioxide:L-glutamine amido-ligase (ADP-forming,, EC 6.3.5.5
   H2O + 2 ATP + L-Glutamine + H2CO3 -> 2 ADP + Phosphate + L-Glutamate + H+ + Carbamoylphosphate  (cytosol)

11. Carbamoyl-phosphate:L-aspartate carbamoyltransferase, EC 2.1.3.2
   L-Aspartate + Carbamoylphosphate -> Phosphate + 2 H+ + N-Carbamoyl-L-aspartate  (cytosol)

12. (S)-Dihydroorotate amidohydrolase, EC 3.5.2.3
   H2O + S-Dihydroorotate <-> H+ + N-Carbamoyl-L-aspartate  (cytosol)

13. (S)-Dihydroorotate:(acceptor) oxidoreductase, EC 1.3.1.14, 1.3.99.11, 1.3.3.2
   NADH + H+ + Orotate -> NAD + S-Dihydroorotate  (cytosol)

14. Orotidine-5'-phosphate:pyrophosphate phosphoribosyltransferase, EC 2.4.2.10
   PRPP + Orotate -> PPi + Orotidylic acid  (cytosol)

15. ATP:dTMP phosphotransferase, EC 2.7.4.12, 2.7.4.9
   ATP + dTMP <-> ADP + dTDP  (cytosol)

16. Ribonucleotide reductase: UTP, EC 1.17.4.2
   UTP + trdrd -> H2O + dUTP + trdox  (cytosol)

17. dUTP nucleotidohydrolase, EC 3.6.1.19, 3.6.1.23
   H2O + dUTP -> PPi + dUMP  (cytosol)

18. 5'-nucleotidase (dUMP), EC 3.1.3.5, 3.1.3.5
   H2O + dUMP -> Phosphate + H+ + Deoxyuridine  (cytosol)

19. ATP:deoxyuridine 5'-phosphotransferase, EC 2.7.1.21
   ATP + Deoxyuridine -> ADP + dUMP  (cytosol)

20. deoxyuridine:orthophosphate 2-deoxy-D-ribosyltransferase, EC 2.4.2.1, 2.4.2.4, 2.4.2.23, 2.4.2.2
   Phosphate + H+ + Deoxyuridine <-> Uracil + deoxyribose-1-phosphate  (cytosol)

21. UMP:pyrophosphate phosphoribosyltransferase, EC 2.4.2.9
   Uracil + PRPP -> PPi + UMP  (cytosol)

22. ATP:nucleoside-phosphate phosphotransferase, EC 2.7.4.4, 2.7.4.14, 2.7.4.22, 2.7.4.-
   ATP + UMP <-> ADP + UDP  (cytosol)

23. Uridine 5'-monophosphate phosphohydrolase, EC 3.1.3.5, 3.1.3.5
   H2O + UMP -> Phosphate + H+ + Uridine  (cytosol)

24. ATP:uridine 5'-phosphotransferase, EC 2.7.1.48
   ATP + Uridine -> ADP + UMP  (cytosol)

25. UTP:uridine 5'-phosphotransferase, EC 2.7.1.48
   UTP + Uridine -> UDP + UMP  (cytosol)

26. GTP:uridine 5'-phosphotransferase, EC 2.7.1.48
   GTP + Uridine -> GDP + UMP  (cytosol)

27. ITP:uridine 5'-phosphotransferase, EC 2.7.1.48
   ITP + Uridine -> IDP + UMP  (cytosol)

28. dGTP:uridine 5'-phosphotransferase, EC 2.7.1.48
   dGTP + Uridine -> UMP + dGDP  (cytosol)

29. dUTP:uridine 5'-phosphotransferase, EC 2.7.1.48
   Uridine + dUTP -> UMP + dUDP  (cytosol)

30. TRDR, EC 1.6.4.5, 1.8.1.9
   NADP + trdrd -> NADPH + H+ + trdox  (cytosol)